Organism: Brassica napus
Source: MapMan bin assignment (PLAZA 5.0)

Genes assigned to this bin (8):
A01p33680 A05p19470 A08p02600 C01p43050 C02p10320 C02p45000 C06p13180 C06p25410

MapMan bin: Cellular respiration > oxidative phosphorylation > ATP synthase complex > peripheral MF1 subcomplex > subunit epsilon
Identifier: 2.4.6.2.6
Parent bin: Cellular respiration > oxidative phosphorylation > ATP synthase complex > peripheral MF1 subcomplex
